L-arginine biosynthesis in Szabonella alba

Class: Amino-acid biosynthesis. Proteins placed by automatic annotation (unreviewed entries).

Sub-pathway: N(2)-acetyl-L-ornithine from L-glutamate
Step 1 of 4: amino-acid N-acetyltransferase (EC 2.3.1.1); glutamate N-acetyltransferase (EC 2.3.1.35). Genes: argJ (JL811_00875, A0A8K0V4N7)
  L-glutamate + acetyl-CoA = N-acetyl-L-glutamate + CoA + H(+) [RHEA:24292]
  N(2)-acetyl-L-ornithine + L-glutamate = N-acetyl-L-glutamate + L-ornithine [RHEA:15349]
Step 2 of 4: acetylglutamate kinase (EC 2.7.2.8). Genes: argB (JL811_16170, A0A8K0VEI1)
  N-acetyl-L-glutamate + ATP = N-acetyl-L-glutamyl 5-phosphate + ADP [RHEA:14629]
Step 3 of 4: N-acetyl-gamma-glutamyl-phosphate reductase (EC 1.2.1.38). Genes: argC (JL811_11320, A0A8K0VDG6)
  N-acetyl-L-glutamate 5-semialdehyde + phosphate + NADP(+) = N-acetyl-L-glutamyl 5-phosphate + NADPH + H(+) [RHEA:21588]
Step 4 of 4: acetylornithine transaminase (EC 2.6.1.11). Genes: argD (JL811_02730, A0A8K0XYJ4)
  N(2)-acetyl-L-ornithine + 2-oxoglutarate = N-acetyl-L-glutamate 5-semialdehyde + L-glutamate [RHEA:18049]

Sub-pathway: carbamoyl phosphate from bicarbonate
Step 1 of 1: carbamoyl-phosphate synthase (glutamine-hydrolyzing) (EC 6.3.5.5). Genes: carA (JL811_10370, A0A8K0XZY4)
  hydrogencarbonate + L-glutamine + 2 ATP + H2O = carbamoyl phosphate + L-glutamate + 2 ADP + phosphate + 2 H(+) [RHEA:18633]
  L-glutamine + H2O = L-glutamate + NH4(+) [RHEA:15889]
Step 1 of 1: carbamoyl-phosphate synthase (glutamine-hydrolyzing) (EC 6.3.5.5); carbamoyl-phosphate synthase (ammonia) (EC 6.3.4.16). Genes: carB (JL811_01685, A0A8K0XZC4)
  hydrogencarbonate + L-glutamine + 2 ATP + H2O = carbamoyl phosphate + L-glutamate + 2 ADP + phosphate + 2 H(+) [RHEA:18633]
  hydrogencarbonate + NH4(+) + 2 ATP = carbamoyl phosphate + 2 ADP + phosphate + 2 H(+) [RHEA:18029]

Sub-pathway: L-arginine from L-ornithine and carbamoyl phosphate
Step 2 of 3: argininosuccinate synthase (EC 6.3.4.5). Genes: argG (JL811_06600, A0A8K0VBU9)
  L-citrulline + L-aspartate + ATP = 2-(N(omega)-L-arginino)succinate + AMP + diphosphate + H(+) [RHEA:10932]
Step 3 of 3: argininosuccinate lyase (EC 4.3.2.1). Genes: argH (JL811_05750, A0A8K0V7S9), argH (JL811_12930, A0A8K0VE38)
  2-(N(omega)-L-arginino)succinate = fumarate + L-arginine [RHEA:24020]
